EMBL GEMs Cystobacter fuscus DSM 2262: Threonine and Lysine Metabolism
Organism: Cystobacter fuscus DSM 2262
13 reactions and 25 genes.
The model file names no subsystems; reactions are grouped by the subsystem or pathway that their identifiers have in BiGG, VMH, KEGG or MetaCyc, so a group may be only a fragment of its pathway.

- L-Aspartate + ATP ⇌ 4-Phospho-L-aspartate + ADP in the cytosol. Aspartate kinase (EC 2.7.2.4), encoded by WP_002623453.1 or WP_002625275.1 or WP_002627176.1 or WP_002627601.1 or WP_020918206.1.
- L-Aspartate 4-semialdehyde + NADP+ + Phosphate ⇌ 4-Phospho-L-aspartate + H+ + NADPH in the cytosol. Aspartate-semialdehyde dehydrogenase (EC 1.2.1.11), encoded by WP_002623451.1.
- L-Allo-threonine + NADP+ ⇌ L-2-Amino-3-oxobutanoate + H+ + NADPH in the cytosol. L-allo-threonine dehydrogenase (EC 1.1.1.381), encoded by WP_002621712.1 or WP_002631150.1.
- L-Homoserine + NADP+ ⇌ L-Aspartate 4-semialdehyde + H+ + NADPH in the cytosol. Homoserine dehydrogenase (NADPH) (EC 1.1.1.3), encoded by WP_002625275.1 or WP_002626163.1 or WP_002627176.1.
- L-Aspartate 4-semialdehyde + Pyruvate → 2,3-Dihydrodipicolinate + H+ + 2 H2O in the cytosol. Dihydrodipicolinate synthase, encoded by WP_043427770.1 or WP_043428348.1.
- 2,3-Dihydrodipicolinate + H+ + NADPH → NADP+ + 2,3,4,5-Tetrahydrodipicolinate in the cytosol. Dihydrodipicolinate reductase (NADPH) (EC 1.3.1.26), encoded by WP_002623211.1 or WP_043431685.1.
- H2O + Succinyl-CoA + 2,3,4,5-Tetrahydrodipicolinate → CoA + N-Succinyl-2-L-amino-6-oxoheptanedioate in the cytosol. Tetrahydrodipicolinate succinylase (EC 2.3.1.117), encoded by WP_043430703.1 or WP_081713856.1.
- 2-Oxoglutarate + N-Succinyl-LL-2,6-diaminoheptanedioate ⇌ L-Glutamate + N-Succinyl-2-L-amino-6-oxoheptanedioate in the cytosol. Succinyldiaminopimelate transaminase (EC 2.6.1.17), encoded by WP_002628411.1 or WP_043434361.1.
- ATP + L-Homoserine → ADP + H+ + O-Phospho-L-homoserine in the cytosol. Homoserine kinase (EC 2.7.1.39), encoded by WP_002624556.1.
- H2O + O-Phospho-L-homoserine → Phosphate + L-Threonine in the cytosol. Threonine synthase (EC 4.2.3.1), encoded by WP_002622756.1.
- H2O + N-Succinyl-LL-2,6-diaminoheptanedioate → LL-2,6-Diaminoheptanedioate + Succinate in the cytosol. Succinyl-diaminopimelate desuccinylase (EC 3.5.1.18), encoded by WP_002622008.1 or WP_002623470.1 or WP_002627703.1 or WP_002628691.1.
- LL-2,6-Diaminoheptanedioate ⇌ Meso-2,6-Diaminoheptanedioate in the cytosol. Diaminopimelate epimerase (EC 5.1.1.7), encoded by WP_002627409.1.
- Meso-2,6-Diaminoheptanedioate + H+ → CO2 + L-Lysine in the cytosol. Diaminopimelate decarboxylase (EC 4.1.1.20), encoded by WP_002623209.1.